Pathway: Folate transport and metabolism - Candidatus Uabimicrobium helgolandensis
KEGG pathway uhl04981
Organism: Candidatus Uabimicrobium helgolandensis (Prokaryotes > Bacteria > Planctomycetota > Uabimicrobium)
The steps and any description are KEGG's general ones. This genome's genes are matched to them by orthology.
Class: Organismal Systems > Digestive system

Genes:
  glyA (UABHE_005186): (GenBank) serine hydroxymethyltransferase [K00600; EC 2.1.2.1]
  metH (UABHE_005475): (GenBank) methionine synthase [K00548; EC 2.1.1.13]
